Organism: Cucumis sativus
Source: MapMan bin assignment (MapMan store resource 536)

Monofunctional enoyl-CoA hydratase (1):
csav3_2g024540

Monofunctionial hydroxyacyl-CoA dehydrogenase (1):
csav3_3g014880

MapMan bin: Lipid metabolism > fatty acid metabolism > fatty acid degradation > alternative beta-oxidation
Identifier: 5.1.9.3
Parent bin: Lipid metabolism > fatty acid metabolism > fatty acid degradation
Child terms with annotated genes: Lipid metabolism > fatty acid metabolism > fatty acid degradation > alternative beta-oxidation > monofunctional enoyl-CoA hydratase (1); Lipid metabolism > fatty acid metabolism > fatty acid degradation > alternative beta-oxidation > monofunctionial hydroxyacyl-CoA dehydrogenase (1)
